EMBL GEMs Desulfofustis glycolicus DSM 9705: Methylglyoxal Metabolism
Organism: Desulfofustis glycolicus DSM 9705
5 reactions and 6 genes.
The model file names no subsystems; reactions are grouped by the subsystem or pathway that their identifiers have in BiGG, VMH, KEGG or MetaCyc, so a group may be only a fragment of its pathway.

reaction | equation | compartment | EC | gene rule | PMID
Methylglyoxal synthase | Dihydroxyacetone phosphate -> Methylglyoxal + Phosphate | cytosol | 4.2.3.3 | none (spontaneous) | -
Aldose reductase (methylglyoxal) | H+ + Methylglyoxal + NADPH -> Acetol + NADP+ | cytosol | 1.1.1.- | WP_073373365.1 or WP_073376955.1 | -
D-Lactaldehyde:NAD+ 1-oxidoreductase | H+ + Methylglyoxal + NADH -> D-Lactaldehyde + NAD+ | cytosol | 1.1.1.79 | WP_073372852.1 | -
Lactoylglutathione lyase | Reduced glutathione + Methylglyoxal -> (R)-S-Lactoylglutathione | cytosol | 4.4.1.5 | WP_073374481.1 | -
Hydroxyacylglutathione hydrolase | H2O + (R)-S-Lactoylglutathione -> Reduced glutathione + H+ + D-Lactate | cytosol | 3.1.2.6 | WP_073377571.1 or WP_084540422.1 | -

Genes: WP_073373365.1, WP_073376955.1, WP_073377571.1, WP_084540422.1, WP_073372852.1, WP_073374481.1